Glycogen biosynthesis in Corallincola holothuriorum

Class: Glycan biosynthesis. Proteins placed by automatic annotation (unreviewed entries).

Member: glucose-1-phosphate adenylyltransferase (EC 2.7.7.27). Genes: glgC (DU002_03195, A0A368NLL6), glgC (DU002_07045, A0A368NN29), glgC (DU002_04015, A0A368NP56)
  alpha-D-glucose 1-phosphate + ATP + H(+) = ADP-alpha-D-glucose + diphosphate [RHEA:12120]
Member: starch synthase (EC 2.4.1.21). Genes: glgA (DU002_04010, A0A368NPP1), glgA (DU002_02540, A0A368NRX4)
  [(1->4)-alpha-D-glucosyl](n) + ADP-alpha-D-glucose = [(1->4)-alpha-D-glucosyl](n+1) + ADP + H(+) [RHEA:18189]
Other members. Genes: glgB (DU002_08880, A0A368NLK9)
